Cysteine and methionine metabolism - Sphingomonas paucimobilis
KEGG pathway spau00270
Organism: Sphingomonas paucimobilis (Prokaryotes > Bacteria > Alphaproteobacteria > Sphingomonas)
Projected from a reference pathway through KEGG orthologs, so not all of it need apply to this organism.
Class: Metabolism > Amino acid metabolism

## Cysteine biosynthesis, serine => cysteine (module M00021, complete in this genome)
1) L-Serine <=> O-Acetyl-L-serine. L-Serine + Acetyl-CoA <=> O-Acetyl-L-serine + CoA (R00586, EC 2.3.1.30). Catalysed by serine O-acetyltransferase: DRN02_002910, DRN02_018110, DRN02_018305.
2) O-Acetyl-L-serine + Hydrogen sulfide => L-Cysteine. O-Acetyl-L-serine + Hydrogen sulfide <=> L-Cysteine + Acetate (R00897, EC 2.5.1.47). Catalysed by cysteine synthase: cysK (DRN02_004295), DRN02_008135.

## Methionine biosynthesis, aspartate => homoserine => methionine (module M00017, partly present)
1) L-Aspartate => 4-Phospho-L-aspartate. ATP + L-Aspartate <=> ADP + 4-Phospho-L-aspartate (R00480, EC 2.7.2.4). Catalysed by aspartate kinase: DRN02_013930.
2) 4-Phospho-L-aspartate => L-Aspartate 4-semialdehyde. L-Aspartate 4-semialdehyde + Orthophosphate + NADP+ <=> 4-Phospho-L-aspartate + NADPH + H+ (R02291, EC 1.2.1.11). Catalysed by aspartate-semialdehyde dehydrogenase: DRN02_005575.
3) L-Aspartate 4-semialdehyde <=> L-Homoserine. L-Homoserine + NAD+ <=> L-Aspartate 4-semialdehyde + NADH + H+ (R01773, EC 1.1.1.3). Catalysed by homoserine dehydrogenase: DRN02_010295. Alternatively: L-Homoserine + NADP+ <=> L-Aspartate 4-semialdehyde + NADPH + H+ (R01775, EC 1.1.1.3). Catalysed by homoserine dehydrogenase: DRN02_010295.
4) L-Homoserine <=> O-Succinyl-L-homoserine. Succinyl-CoA + L-Homoserine <=> CoA + O-Succinyl-L-homoserine (R01777, EC 2.3.1.46). Catalysed by homoserine O-acetyltransferase/O-succinyltransferase: DRN02_013030.
5) O-Succinyl-L-homoserine => L-Cystathionine. Reaction R03260. No gene is listed for this step.
6) From the product of step 3: L-Homoserine => O-Phospho-L-homoserine. Reaction R01771. No gene is listed for this step.
7) O-Phospho-L-homoserine => L-Cystathionine. Reaction R13363. No gene is listed for this step.
8) L-Cystathionine => L-Homocysteine. L-Cystathionine + H2O <=> L-Homocysteine + Ammonia + Pyruvate (R01286, EC 4.4.1.13). Catalysed by cysteine-S-conjugate beta-lyase: metC (DRN02_010385).
9) L-Homocysteine => L-Methionine. 5-Methyltetrahydrofolate + L-Homocysteine <=> Tetrahydrofolate + L-Methionine (R00946, EC 2.1.1.13). Catalysed by 5-methyltetrahydrofolate--homocysteine methyltransferase: metH (DRN02_007135), DRN02_007140.

## Methionine degradation (module M00035, partly present)
1) L-Methionine => S-Adenosyl-L-methionine. Orthophosphate + Diphosphate + S-Adenosyl-L-methionine <=> ATP + L-Methionine + H2O (R00177, EC 2.5.1.6). Catalysed by S-adenosylmethionine synthetase: DRN02_016405.
2) S-Adenosyl-L-methionine => S-Adenosyl-L-homocysteine. S-Adenosyl-L-methionine + DNA cytosine <=> S-Adenosyl-L-homocysteine + 5-Methylcytosine in DNA (R04858, EC 2.1.1.37). Catalysed by DNA (cytosine-5)-methyltransferase 1: DRN02_000295, DRN02_005045, DRN02_011005, DRN02_011070, dcm (DRN02_012440).
3) S-Adenosyl-L-homocysteine => L-Homocysteine. S-Adenosyl-L-homocysteine + H2O <=> Adenosine + L-Homocysteine (R00192, EC 3.13.2.1). Catalysed by adenosylhomocysteinase: DRN02_005525.
4) L-Serine + L-Homocysteine => L-Cystathionine. Reaction R01290. No gene is listed for this step.

## Further reactions
- 5'-Methylthioadenosine => S-Methyl-5-thio-D-ribose 1-phosphate. 5'-Methylthioadenosine + Orthophosphate <=> Adenine + S-Methyl-5-thio-D-ribose 1-phosphate (R01402, EC 2.4.2.28). Catalysed by 5'-methylthioadenosine phosphorylase: mtnP (DRN02_002830); purine-nucleoside/S-methyl-5'-thioadenosine phosphorylase / adenosine deaminase: pgeF (DRN02_011890).
- 4-Methylthio-2-oxobutanoic acid => L-Methionine. 4-Methylthio-2-oxobutanoic acid + L-Glutamate <=> L-Methionine + 2-Oxoglutarate (R07396, EC 2.6.1.57). Catalysed by aromatic-amino-acid transaminase: DRN02_002220.
- L-Methionine => Methanethiol. L-Methionine + H2O <=> Methanethiol + Ammonia + 2-Oxobutanoate (R00654, EC 4.4.1.11). Catalysed by methionine-gamma-lyase: DRN02_011895.
- L-Homoserine => O-Acetyl-L-homoserine. Acetyl-CoA + L-Homoserine <=> CoA + O-Acetyl-L-homoserine (R01776, EC 2.3.1.31). Catalysed by homoserine O-acetyltransferase/O-succinyltransferase: DRN02_013030.
- 2-Oxobutanoate <=> (S)-2-Aminobutanoate. (S)-2-Aminobutanoate + 2-Oxoglutarate <=> 2-Oxobutanoate + L-Glutamate (R10991, EC 2.6.1.42). Catalysed by branched-chain amino acid aminotransferase: DRN02_004050.
- (S)-2-Aminobutanoate => gamma-L-Glutamyl-L-2-aminobutyrate. ATP + L-Glutamate + (S)-2-Aminobutanoate <=> ADP + Orthophosphate + gamma-L-Glutamyl-L-2-aminobutyrate (R10993, EC 6.3.2.2). Catalysed by glutamate---cysteine ligase: DRN02_009685.
- O-Succinyl-L-homoserine => L-Homocysteine. O-Succinyl-L-homoserine + Hydrogen sulfide <=> L-Homocysteine + Succinate (R01288, EC 2.5.1.-). Catalysed by O-succinylhomoserine sulfhydrylase: DRN02_016730.
- L-Cysteine <=> Pyruvate. L-Cysteine + H2O <=> Hydrogen sulfide + Pyruvate + Ammonia (R00782, EC 4.4.1.13, 4.4.1.28). Catalysed by cysteine-S-conjugate beta-lyase: metC; L-cysteine desulfidase: DRN02_001300.
- 3-Sulfino-L-alanine => 3-Sulfinylpyruvate. 3-Sulfino-L-alanine + 2-Oxoglutarate <=> 3-Sulfinylpyruvate + L-Glutamate (R02619, EC 2.6.1.1). Catalysed by aspartate aminotransferase: DRN02_013750.
- Mercaptopyruvate => Pyruvate. Mercaptopyruvate + Thioredoxin <=> Hydrogen sulfide + Pyruvate + Thioredoxin disulfide (R03105, EC 2.8.1.2). Catalysed by thiosulfate/3-mercaptopyruvate sulfurtransferase: DRN02_010380.
- L-Cysteine <=> Mercaptopyruvate. L-Cysteine + 2-Oxoglutarate <=> Mercaptopyruvate + Glutamate (R00896, EC 2.6.1.1). Catalysed by aspartate aminotransferase: DRN02_013750.
- L-Cysteate <=> 3-Sulfopyruvate. L-Cysteate + 2-Oxoglutarate <=> 3-Sulfopyruvate + L-Glutamate (R02433, EC 2.6.1.1). Catalysed by aspartate aminotransferase: DRN02_013750.
- L-Cysteine <=> D-Cysteine (R00903, EC 5.1.1.10). Catalysed by amino-acid racemase: DRN02_004105.
- L-Cystine => Thiocysteine. L-Cystine + H2O <=> Pyruvate + Ammonia + Thiocysteine (R02408, EC 4.4.1.13). Catalysed by cysteine-S-conjugate beta-lyase: metC.
- L-Serine => Dehydroalanine. L-Serine <=> Dehydroalanine + H2O (R00590, EC 4.3.1.17). Catalysed by L-serine dehydratase: DRN02_000815, DRN02_004815.
- O-Phospho-L-serine <=> 3-Phosphonooxypyruvate. O-Phospho-L-serine + 2-Oxoglutarate <=> 3-Phosphonooxypyruvate + L-Glutamate (R04173, EC 2.6.1.52). Catalysed by phosphoserine aminotransferase: DRN02_009400.
- 3-Phosphonooxypyruvate <=> 3-Phospho-D-glycerate. 3-Phospho-D-glycerate + NAD+ <=> 3-Phosphonooxypyruvate + NADH + H+ (R01513, EC 1.1.1.95). Catalysed by D-3-phosphoglycerate dehydrogenase / 2-oxoglutarate reductase: DRN02_009395.
- O-Phospho-L-serine => L-Cysteine. O-Phospho-L-serine + Hydrogen sulfide <=> L-Cysteine + Orthophosphate (R07274, EC 2.5.1.47). Catalysed by cysteine synthase: cysK, DRN02_008135.
- L-Methionine S-oxide => L-Methionine. L-Methionine + Thioredoxin disulfide + H2O <=> L-Methionine S-oxide + Thioredoxin (R02025, EC 1.8.4.14). Catalysed by L-methionine (R)-S-oxide reductase: DRN02_008240.
- (2R)-3-Sulfolactate <=> 3-Sulfopyruvate. (2R)-3-Sulfolactate + NAD+ <=> 3-Sulfopyruvate + NADH + H+ (R07136, EC 1.1.1.37). Catalysed by malate dehydrogenase: mdh (DRN02_016240).

## Modules complete in this genome
- Cysteine biosynthesis, serine => cysteine (M00021)
